(S)-allantoin degradation in Asanoa hainanensis

Class: Nitrogen metabolism. Proteins placed by automatic annotation (unreviewed entries).

Sub-pathway: (S)-ureidoglycolate from allantoate (aminidohydrolase route)
Step 1 of 1: allantoicase (EC 3.5.3.4). Genes: alc (SAMN05421812_12496, A0A239PEY2)
  allantoate + H2O = (S)-ureidoglycolate + urea [RHEA:11016]
